KBase model GCF_000496595.1: Glyoxylate and dicarboxylate metabolism
Organism: Candidatus Liberibacter americanus str. Sao Paulo
3 reactions and 1 gene.
The model file names no subsystems; reactions are grouped by the subsystem or pathway that their identifiers have in BiGG, VMH, KEGG or MetaCyc, so a group may be only a fragment of its pathway.

- H2O + 10-Formyltetrahydrofolate -> Formate + H+ + Tetrahydrofolate in the cytosol. 10-Formyltetrahydrofolate amidohydrolase (EC 3.5.1.10), encoded by LAM_RS04710.
- NADH + CO2 + NH3 + 5-10-Methylenetetrahydrofolate -> NAD + Glycine + Tetrahydrofolate in the cytosol. glycine synthase (EC 1.4.4.2, 1.8.1.4, 2.1.2.10), no gene assigned.
- CO2 + Glycolaldehyde -> H+ + Hydroxypyruvate in the cytosol. hydroxypyruvate carboxy-lyase (glycolaldehyde-forming) (EC 4.1.1.40), no gene assigned.